A KEGG organism pathway
Organism: Lactobacillus panisapium (Prokaryotes > Bacteria > Bacilli > Lactobacillus)
The steps and any description are KEGG's general ones. This genome's genes are matched to them by orthology.

## Interactions and regulation (reference wiring, genes placed by orthology)
  Key: -> activation, -| inhibition, => induced expression, =| repressed expression, --- binding, -+- dissociation, ..> indirect effect, -/- lost interaction, ... state change.
  GYM71_04420 [iscS]/GYM71_04570 [iscS] -> thiI

## Genes
  GYM71_04420: cysteine desulfurase [K04487; EC 2.8.1.7]
  GYM71_04570: cysteine desulfurase [K04487; EC 2.8.1.7]
  mnmA (GYM71_04580): tRNA 2-thiouridine(34) synthase MnmA [K00566; EC 2.8.1.13]
  thiI (GYM71_04425): tRNA 4-thiouridine(8) synthase ThiI [K03151; EC 2.8.1.4]

The pathway described above: Sulfur relay system - Lactobacillus panisapium
KEGG pathway lpai04122
Class: Genetic Information Processing > Folding, sorting and degradation

Ubiquitin and ubiquitin-like proteins (Ubls) are signalling messengers that control many cellular functions, such as cell proliferation, apoptosis, and DNA repair. It is suggested that Ub-protein modification evolved from prokaryotic sulfurtransfer systems. Molybdenum cofactor (Moco) and thiamin are sulfur-containing cofactors whose biosynthesis includes a key sulfur transfer step that uses unique sulfur carrier proteins, MoaD and ThiS. Ubiquitin, MoaD, and ThiS are all structurally related proteins whose C-termini are activated through adenylation by homologous E1-like enzymes. s2T biosynthesis may share similar chemistry with Moco and thiamin synthesis. In Saccharomyces cerevisiae, Urm1 and Uba4 function as part of a ubl protein conjugation system, though they have sequence homology to bacterial sulfur-transfer enzymes and the ability to function in sulfur transfer.
